A KEGG organism pathway
Organism: Sporosarcina ureilytica (Prokaryotes > Bacteria > Bacilli > Sporosarcina)
Derived from the reference map by orthology, which does not show that the pathway is active here.

Reactions
D-Glucose 1-phosphate <=> D-Glucose 6-phosphate (R08639, EC 5.4.2.2). Catalysed by phosphoglucomutase: BI350_14905.
1D-myo-Inositol 3-phosphate => myo-Inositol. 1D-myo-Inositol 3-phosphate + H2O <=> myo-Inositol + Orthophosphate (R01187, EC 3.1.3.25). Catalysed by myo-inositol-1(or 4)-monophosphatase: BI350_13155, BI350_14435.

The pathway described above: Streptomycin biosynthesis - Sporosarcina ureilytica
KEGG pathway surl00521
Class: Metabolism > Biosynthesis of other secondary metabolites
